A KEGG organism pathway
Organism: Ochrobactrum sp. MT180101 (Prokaryotes > Bacteria > Alphaproteobacteria > Ochrobactrum)
Genes are placed on KEGG's reference pathway by orthology. The organism may not use every step.

Reaction sequence 1
1. Pantothenate => D-4'-Phosphopantothenate. ATP + Pantothenate <=> ADP + D-4'-Phosphopantothenate (R03018, EC 2.7.1.33). Catalysed by type I pantothenate kinase: HGK82_11830.
2. D-4'-Phosphopantothenate => (R)-4'-Phosphopantothenoyl-L-cysteine. CTP + D-4'-Phosphopantothenate + L-Cysteine <=> CMP + Diphosphate + (R)-4'-Phosphopantothenoyl-L-cysteine (R04231, EC 6.3.2.5). Catalysed by phosphopantothenoylcysteine decarboxylase / phosphopantothenate---cysteine ligase: coaBC (HGK82_09450).
3. (R)-4'-Phosphopantothenoyl-L-cysteine => Pantetheine 4'-phosphate. (R)-4'-Phosphopantothenoyl-L-cysteine <=> Pantetheine 4'-phosphate + CO2 (R03269, EC 4.1.1.36). Catalysed by phosphopantothenoylcysteine decarboxylase / phosphopantothenate---cysteine ligase: coaBC.
4. Pantetheine 4'-phosphate <=> Dephospho-CoA. ATP + Pantetheine 4'-phosphate <=> Diphosphate + Dephospho-CoA (R03035, EC 2.7.7.3). Catalysed by pantetheine-phosphate adenylyltransferase: coaD (HGK82_05035).
5. Dephospho-CoA => CoA. ATP + Dephospho-CoA <=> ADP + CoA (R00130, EC 2.7.1.24). Catalysed by dephospho-CoA kinase: HGK82_11740.

Reaction sequence 2
1. Uracil <=> 5,6-Dihydrouracil. 5,6-Dihydrouracil + NAD+ <=> Uracil + NADH + H+ (R00977, EC 1.3.1.1). Catalysed by dihydropyrimidine dehydrogenase (NAD+) subunit PreT: HGK82_01110; dihydropyrimidine dehydrogenase (NAD+) subunit PreA: preA (HGK82_01105).
2. 5,6-Dihydrouracil => 3-Ureidopropionate. 5,6-Dihydrouracil + H2O <=> 3-Ureidopropionate (R02269, EC 3.5.2.2). Catalysed by dihydropyrimidinase: hydA (HGK82_01015).
3. 3-Ureidopropionate => beta-Alanine. 3-Ureidopropionate + H2O <=> beta-Alanine + CO2 + Ammonia (R00905, EC 3.5.1.6). Catalysed by beta-ureidopropionase / N-carbamoyl-L-amino-acid hydrolase: HGK82_01020.
4. New starting compound: Thymine => (R)-5,6-Dihydrothymine. (R)-5,6-Dihydrothymine + NAD+ <=> Thymine + NADH + H+ (R11026, EC 1.3.1.1). Catalysed by dihydropyrimidine dehydrogenase (NAD+) subunit PreT: HGK82_01110; dihydropyrimidine dehydrogenase (NAD+) subunit PreA: preA.
5. (R)-5,6-Dihydrothymine => (R)-3-Ureidoisobutyrate. (R)-5,6-Dihydrothymine + H2O <=> (R)-3-Ureidoisobutyrate (R03055, EC 3.5.2.2). Catalysed by dihydropyrimidinase: hydA.
6. (R)-3-Ureidoisobutyrate => (R)-3-Amino-2-methylpropanoate. (R)-3-Ureidoisobutyrate + H2O <=> (R)-3-Amino-2-methylpropanoate + CO2 + Ammonia (R04666, EC 3.5.1.6). Catalysed by beta-ureidopropionase / N-carbamoyl-L-amino-acid hydrolase: HGK82_01020.

Reaction sequence 3 (genes listed for only part of it)
1. L-Valine <=> 3-Methyl-2-oxobutanoic acid. L-Valine + 2-Oxoglutarate <=> 3-Methyl-2-oxobutanoic acid + L-Glutamate (R01214, EC 2.6.1.42). Catalysed by branched-chain amino acid aminotransferase: HGK82_08205, HGK82_21330.
2. 3-Methyl-2-oxobutanoic acid => 2-Dehydropantoate. 5,10-Methylenetetrahydrofolate + 3-Methyl-2-oxobutanoic acid + H2O <=> Tetrahydrofolate + 2-Dehydropantoate (R01226, EC 2.1.2.11). Catalysed by 3-methyl-2-oxobutanoate hydroxymethyltransferase: panB (HGK82_01410).
3. 2-Dehydropantoate <=> (R)-Pantoate. Reaction R02472. No gene is listed for this step.
4. New starting compound: L-Aspartate => beta-Alanine. Reaction R00489. No gene is listed for this step.
5. (R)-Pantoate + beta-Alanine => Pantothenate. ATP + (R)-Pantoate + beta-Alanine <=> AMP + Diphosphate + Pantothenate (R02473, EC 6.3.2.1). Catalysed by pantoate--beta-alanine ligase: HGK82_01405.

Further reactions
  3-Aminopropanal => beta-Alanine. 3-Aminopropanal + NAD+ + H2O <=> beta-Alanine + NADH + H+ (R00904, EC 1.2.1.3). Catalysed by aldehyde dehydrogenase (NAD+): HGK82_09560, HGK82_17245, HGK82_21380, HGK82_24205.
  Pantetheine 4'-phosphate <=> Dephospho-CoA. Dephospho-CoA + H2O <=> Pantetheine 4'-phosphate + AMP (R03036, EC 3.6.1.9). Catalysed by nucleoside triphosphate diphosphatase: mazG (HGK82_05150).
  CoA + Apo-[acyl-carrier protein] => Acyl-carrier protein + Adenosine 3',5'-bisphosphate. CoA + Apo-[acyl-carrier protein] <=> Adenosine 3',5'-bisphosphate + Acyl-carrier protein (R01625, EC 2.7.8.7). Catalysed by holo-[acyl-carrier protein] synthase: HGK82_02965.
  Pyruvate => (S)-2-Acetolactate. (S)-2-Acetolactate + CO2 <=> 2 Pyruvate (R00226, EC 2.2.1.6). Catalysed by acetolactate synthase I/II/III large subunit: HGK82_07365, HGK82_08985, HGK82_13550, HGK82_16910, HGK82_24210; acetolactate synthase I/III small subunit: ilvN (HGK82_07360).
  (S)-2-Acetolactate => (R)-2,3-Dihydroxy-3-methylbutanoate. (R)-2,3-Dihydroxy-3-methylbutanoate + NADP+ <=> (S)-2-Acetolactate + NADPH + H+ (R04439, EC 1.1.1.86). Catalysed by ketol-acid reductoisomerase: ilvC (HGK82_07320).
  (R)-2,3-Dihydroxy-3-methylbutanoate => 3-Methyl-2-oxobutanoic acid. (R)-2,3-Dihydroxy-3-methylbutanoate <=> 3-Methyl-2-oxobutanoic acid + H2O (R04441, EC 4.2.1.9). Catalysed by dihydroxy-acid dehydratase: ilvD (HGK82_12960).
  Pantetheine => Pantetheine 4'-phosphate. ATP + Pantetheine <=> ADP + Pantetheine 4'-phosphate (R02971, EC 2.7.1.33). Catalysed by type I pantothenate kinase: HGK82_11830.
  N-((R)-Pantothenoyl)-L-cysteine => (R)-4'-Phosphopantothenoyl-L-cysteine. ATP + N-((R)-Pantothenoyl)-L-cysteine <=> ADP + (R)-4'-Phosphopantothenoyl-L-cysteine (R04391, EC 2.7.1.33). Catalysed by type I pantothenate kinase: HGK82_11830.

Compounds on the reference map, across all species
CoA; Pyruvate; L-Aspartate; Adenosine 3',5'-bisphosphate; L-Cysteine; beta-Alanine; Uracil; 3-Methyl-2-oxobutanoic acid; L-Valine; Acyl-carrier protein; 5,6-Dihydrouracil; (R)-Pantoate; Spermine; Pantetheine; Pantothenate; Dephospho-CoA; 2-Dehydropantoate; (R)-4-Dehydropantoate; (R)-3,3-Dimethylmalate; Pantetheine 4'-phosphate; 3-Ureidopropionate; D-4'-Phosphopantothenate; Apo-[acyl-carrier protein]; N-((R)-Pantothenoyl)-L-cysteine; (R)-2,3-Dihydroxy-3-methylbutanoate; (R)-4'-Phosphopantothenoyl-L-cysteine; 3-Aminopropanal; Pantothenol; (S)-2-Acetolactate; (R)-4-Phosphopantoate

Name of this pathway: Pantothenate and CoA biosynthesis - Ochrobactrum sp. MT180101
KEGG pathway ocr00770
Class: Metabolism > Metabolism of cofactors and vitamins

Modules complete in this genome
  Valine/isoleucine biosynthesis, pyruvate => valine / 2-oxobutanoate => isoleucine (M00019)
  Pyrimidine degradation, uracil => beta-alanine, thymine => 3-aminoisobutanoate (M00046)
  Coenzyme A biosynthesis, pantothenate => CoA (M00120)

Related pathways
  Glycolysis / Gluconeogenesis; Pyrimidine metabolism; Alanine, aspartate and glutamate metabolism; Cysteine and methionine metabolism; Arginine and proline metabolism; beta-Alanine metabolism; Propanoate metabolism
